Organism: Trichophyton tonsurans CBS 112818. Proteins placed by automatic annotation (unreviewed entries).

Sub-pathway: D-ribose 5-phosphate from beta-D-ribopyranose
Step 2 of 2: ribokinase (EC 2.7.1.15). Genes: TESG_00339 (F2RN72)
  D-ribose + ATP = D-ribose 5-phosphate + ADP + H(+) [RHEA:13697]

Pathway: D-ribose degradation (carbohydrate metabolism) in Trichophyton tonsurans CBS 112818.
